L-tryptophan biosynthesis in Segatella copri DSM 18205

Class: Amino-acid biosynthesis. Proteins placed by automatic annotation (unreviewed entries).

Sub-pathway: L-tryptophan from chorismate
Step 3 of 5: phosphoribosylanthranilate isomerase (EC 5.3.1.24). Genes: trpF (PREVCOP_03587, D1P8Q2)
  N-(5-phospho-beta-D-ribosyl)anthranilate = 1-(2-carboxyphenylamino)-1-deoxy-D-ribulose 5-phosphate [RHEA:21540]
Step 4 of 5: indole-3-glycerol-phosphate synthase (EC 4.1.1.48). Genes: trpC (PREVCOP_03586, D1P8Q1)
  1-(2-carboxyphenylamino)-1-deoxy-D-ribulose 5-phosphate + H(+) = (1S,2R)-1-C-(indol-3-yl)glycerol 3-phosphate + CO2 + H2O [RHEA:23476]
Step 5 of 5: tryptophan synthase (EC 4.2.1.20). Genes: trpA (PREVCOP_03588, D1P8Q3), trpB (PREVCOP_03589, D1P8Q4), PREVCOP_04542 (D1PBG2)
  (1S,2R)-1-C-(indol-3-yl)glycerol 3-phosphate + L-serine = D-glyceraldehyde 3-phosphate + L-tryptophan + H2O [RHEA:10532]
